Protein glycosylation in Methanolobus zinderi

Class: Protein modification. Proteins placed by automatic annotation (unreviewed entries).

Other members. Genes: HWN40_10570 (A0A7D5E8T1), HWN40_06640 (A0A7D5I4S4)
